Cell Envelope Biosynthesis in Sphingobacterium mizutaii DSM 11724
Subsystem of EMBL GEMs Sphingobacterium mizutaii DSM 11724, a genome-scale metabolic model of Sphingobacterium mizutaii DSM 11724. It holds 90 reactions and 27 genes.
The model file names no subsystems; reactions are grouped by the subsystem or pathway that their identifiers have in BiGG, VMH, KEGG or MetaCyc, so a group may be only a fragment of its pathway.

1. 3-oxoacyl-[acyl-carrier-protein] reductase (n-C4:0), EC 1.1.1.100
   Acetoacetyl-ACP + H+ + NADPH ⇌ (3R)-3-Hydroxyacyl-[acyl-carrier protein] + NADP+  (cytosol)
   Genes: fabG [WP_093095971_1]

2. 3-hydroxyacyl-[acyl-carrier-protein] dehydratase (n-C4:0), EC 4.2.1.58
   (3R)-3-Hydroxyacyl-[acyl-carrier protein] → But-2-enoyl-[acyl-carrier protein] + H2O  (cytosol)

3. Enoyl-[acyl-carrier-protein] reductase (NADPH) (n-C4:0), EC 2.3.1.86
   But-2-enoyl-[acyl-carrier protein] + H+ + NADPH → Butyryl-ACP (n-C4:0ACP) + NADP+  (cytosol)

4. 3-oxoacyl-[acyl-carrier-protein] synthase (n-C6:0), EC 2.3.1.86
   Butyryl-ACP (n-C4:0ACP) + H+ + Malonyl-[acyl-carrier protein] → 3-Oxohexanoyl-[acyl-carrier protein] + Acyl carrier protein + CO2  (cytosol)
   Genes: CKW03_RS12145 [WP_093097306_1] or fabF [WP_093100424_1] or CKW03_RS03450 [WP_093100722_1]

5. 3-oxoacyl-[acyl-carrier-protein] reductase (n-C6:0), EC 2.3.1.86
   3-Oxohexanoyl-[acyl-carrier protein] + H+ + NADPH ⇌ (R)-3-Hydroxyhexanoyl-[acyl-carrier protein] + NADP+  (cytosol)
   Genes: fabG [WP_093095971_1]

6. 3-hydroxyacyl-[acyl-carrier-protein] dehydratase (n-C6:0), EC 4.2.1.59
   (R)-3-Hydroxyhexanoyl-[acyl-carrier protein] → H2O + Trans-Hex-2-enoyl-[acyl-carrier protein]  (cytosol)

7. Enoyl-[acyl-carrier-protein] reductase (NADPH) (n-C6:0), EC 2.3.1.86
   H+ + NADPH + Trans-Hex-2-enoyl-[acyl-carrier protein] → Hexanoyl-ACP (n-C6:0ACP) + NADP+  (cytosol)

8. 3-oxoacyl-[acyl-carrier-protein] synthase (n-C8:0), EC 2.3.1.86
   H+ + Hexanoyl-ACP (n-C6:0ACP) + Malonyl-[acyl-carrier protein] → 3-Oxooctanoyl-[acyl-carrier protein] + Acyl carrier protein + CO2  (cytosol)
   Genes: CKW03_RS12145 [WP_093097306_1] or fabF [WP_093100424_1] or CKW03_RS03450 [WP_093100722_1]

9. 3-oxoacyl-[acyl-carrier-protein] reductase (n-C8:0), EC 2.3.1.86
   3-Oxooctanoyl-[acyl-carrier protein] + H+ + NADPH ⇌ (R)-3-Hydroxyoctanoyl-[acyl-carrier protein] + NADP+  (cytosol)
   Genes: fabG [WP_093095971_1]

10. 3-hydroxyacyl-[acyl-carrier-protein] dehydratase (n-C8:0), EC 4.2.1.59
   (R)-3-Hydroxyoctanoyl-[acyl-carrier protein] → H2O + Trans-Oct-2-enoyl-[acyl-carrier protein]  (cytosol)

11. Enoyl-[acyl-carrier-protein] reductase (NADH) (n-C8:0), EC 2.3.1.-
   H+ + NADH + Trans-Oct-2-enoyl-[acyl-carrier protein] → NAD+ + Octanoyl-ACP (n-C8:0ACP)  (cytosol)

12. 3-oxoacyl-[acyl-carrier-protein] synthase (n-C10:0), EC 2.3.1.86
   H+ + Malonyl-[acyl-carrier protein] + Octanoyl-ACP (n-C8:0ACP) → 3-Oxodecanoyl-[acyl-carrier protein] + Acyl carrier protein + CO2  (cytosol)
   Genes: CKW03_RS12145 [WP_093097306_1] or fabF [WP_093100424_1] or CKW03_RS03450 [WP_093100722_1]

13. 3-oxoacyl-[acyl-carrier-protein] reductase (n-C10:0), EC 2.3.1.86
   3-Oxodecanoyl-[acyl-carrier protein] + H+ + NADPH ⇌ (R)-3-Hydroxydecanoyl-[acyl-carrier protein] + NADP+  (cytosol)
   Genes: fabG [WP_093095971_1]

14. 3-hydroxyacyl-[acyl-carrier-protein] dehydratase (n-C10:0), EC 4.2.1.59
   (R)-3-Hydroxydecanoyl-[acyl-carrier protein] → H2O + Trans-Dec-2-enoyl-[acyl-carrier protein]  (cytosol)

15. Trans-2-decenoyl-ACP isomerase
   Trans-Dec-2-enoyl-[acyl-carrier protein] ⇌ Cis-dec-3-enoyl-[acyl-carrier protein] (n-C10:1)  (cytosol)

16. 3-oxoacyl-[acyl-carrier-protein] synthase (n-C12:1), EC 2.3.1.41
   Cis-dec-3-enoyl-[acyl-carrier protein] (n-C10:1) + H+ + Malonyl-[acyl-carrier protein] → 3-oxo-cis-dodec-5-enoyl-[acyl-carrier protein] + Acyl carrier protein + CO2  (cytosol)
   Genes: CKW03_RS12145 [WP_093097306_1] or fabF [WP_093100424_1] or CKW03_RS03450 [WP_093100722_1]

17. 3-oxoacyl-[acyl-carrier-protein] reductase (n-C12:1), EC 1.1.1.100
   3-oxo-cis-dodec-5-enoyl-[acyl-carrier protein] + H+ + NADPH → (R)-3-hydroxy-cis-dodec-5-enoyl-[acyl-carrier protein] + NADP+  (cytosol)
   Genes: fabG [WP_093095971_1]

18. 3-hydroxyacyl-[acyl-carrier-protein] dehydratase (n-C12:1), EC 4.2.1.61
   (R)-3-hydroxy-cis-dodec-5-enoyl-[acyl-carrier protein] → H2O + Trans-3-cis-5-dodecenoyl-[acyl-carrier protein]  (cytosol)

19. Enoyl-[acyl-carrier-protein] reductase (NADPH) (n-C12:1), EC 1.3.1.10
   H+ + NADPH + Trans-3-cis-5-dodecenoyl-[acyl-carrier protein] → Cis-dodec-5-enoyl-[acyl-carrier protein] (n-C12:1) + NADP+  (cytosol)

20. 3-oxoacyl-[acyl-carrier-protein] synthase (n-C14:1), EC 2.3.1.41
   Cis-dodec-5-enoyl-[acyl-carrier protein] (n-C12:1) + H+ + Malonyl-[acyl-carrier protein] → 3-oxo-cis-myristol-7-eoyl-[acyl-carrier protein] + Acyl carrier protein + CO2  (cytosol)
   Genes: CKW03_RS12145 [WP_093097306_1] or fabF [WP_093100424_1] or CKW03_RS03450 [WP_093100722_1]

21. 3-oxoacyl-[acyl-carrier-protein] reductase (n-C14:1), EC 1.1.1.100
   3-oxo-cis-myristol-7-eoyl-[acyl-carrier protein] + H+ + NADPH → (R)-3-hydroxy-cis-myristol-7-eoyl-[acyl-carrier protein] + NADP+  (cytosol)
   Genes: fabG [WP_093095971_1]

22. 3-hydroxyacyl-[acyl-carrier-protein] dehydratase (n-C14:1), EC 4.2.1.61
   (R)-3-hydroxy-cis-myristol-7-eoyl-[acyl-carrier protein] → H2O + Trans-3-cis-7-myristoleoyl-[acyl-carrier protein]  (cytosol)

23. Enoyl-[acyl-carrier-protein] reductase (NADPH) (n-C14:1), EC 1.3.1.10
   H+ + NADPH + Trans-3-cis-7-myristoleoyl-[acyl-carrier protein] → NADP+ + Cis-tetradec-7-enoyl-[acyl-carrier protein] (n-C14:1)  (cytosol)

24. 3-oxoacyl-[acyl-carrier-protein] synthase (n-C16:1), EC 2.3.1.41
   H+ + Malonyl-[acyl-carrier protein] + Cis-tetradec-7-enoyl-[acyl-carrier protein] (n-C14:1) → 3-oxo-cis-palm-9-eoyl-[acyl-carrier protein] + Acyl carrier protein + CO2  (cytosol)
   Genes: CKW03_RS12145 [WP_093097306_1] or fabF [WP_093100424_1] or CKW03_RS03450 [WP_093100722_1]

25. 3-oxoacyl-[acyl-carrier-protein] reductase (n-C16:1), EC 1.1.1.100
   3-oxo-cis-palm-9-eoyl-[acyl-carrier protein] + H+ + NADPH → (R)-3-hydroxy-cis-palm-9-eoyl-[acyl-carrier protein] + NADP+  (cytosol)
   Genes: fabG [WP_093095971_1]

26. 3-hydroxyacyl-[acyl-carrier-protein] dehydratase (n-C16:1), EC 4.2.1.61
   (R)-3-hydroxy-cis-palm-9-eoyl-[acyl-carrier protein] → H2O + Trans-3-cis-9-palmitoleoyl-[acyl-carrier protein]  (cytosol)

27. Enoyl-[acyl-carrier-protein] reductase (NADH) (n-C16:1), EC 1.3.1.9
   H+ + NADH + Trans-3-cis-9-palmitoleoyl-[acyl-carrier protein] → Cis-hexadec-9-enoyl-[acyl-carrier protein] (n-C16:1) + NAD+  (cytosol)

28. 3-oxoacyl-[acyl-carrier-protein] synthase (n-C18:1), EC 2.3.1.179
   H+ + Cis-hexadec-9-enoyl-[acyl-carrier protein] (n-C16:1) + Malonyl-[acyl-carrier protein] → 3-oxo-cis-vacc-11-enoyl-[acyl-carrier protein] + Acyl carrier protein + CO2  (cytosol)
   Genes: CKW03_RS12145 [WP_093097306_1] or fabF [WP_093100424_1] or CKW03_RS03450 [WP_093100722_1]

29. 3-oxoacyl-[acyl-carrier-protein] reductase (n-C18:1), EC 1.1.1.100
   3-oxo-cis-vacc-11-enoyl-[acyl-carrier protein] + H+ + NADPH → (R)-3-hydroxy-cis-vacc-11-enoyl-[acyl-carrier protein] + NADP+  (cytosol)
   Genes: fabG [WP_093095971_1]

30. 3-hydroxyacyl-[acyl-carrier-protein] dehydratase (n-C18:1), EC 4.2.1.61
   (R)-3-hydroxy-cis-vacc-11-enoyl-[acyl-carrier protein] → H2O + Trans-3-cis-11-vacceoyl-[acyl-carrier protein]  (cytosol)

31. Enoyl-[acyl-carrier-protein] reductase (NADPH) (n-C18:1), EC 1.3.1.10
   H+ + NADPH + Trans-3-cis-11-vacceoyl-[acyl-carrier protein] → NADP+ + Cis-octadec-11-enoyl-[acyl-carrier protein] (n-C18:1)  (cytosol)

32. Acyl-[acyl-carrier-protein] synthetase (n-C14:0), EC 6.2.1.20
   Acyl carrier protein + ATP + Tetradecanoate (n-C14:0) → AMP + Myristoyl-ACP (n-C14:0ACP) + Diphosphate  (cytosol)

33. 3-oxoacyl-[acyl-carrier-protein] synthase (n-C16:0), EC 2.3.1.86
   H+ + Malonyl-[acyl-carrier protein] + Myristoyl-ACP (n-C14:0ACP) → 3-Oxohexadecanoyl-[acyl-carrier protein] + Acyl carrier protein + CO2  (cytosol)
   Genes: CKW03_RS12145 [WP_093097306_1] or fabF [WP_093100424_1] or CKW03_RS03450 [WP_093100722_1]

34. 3-oxoacyl-[acyl-carrier-protein] reductase (n-C16:0), EC 2.3.1.86
   3-Oxohexadecanoyl-[acyl-carrier protein] + H+ + NADPH ⇌ R-3-hydroxypalmitoyl-[acyl-carrier protein] + NADP+  (cytosol)
   Genes: fabG [WP_093095971_1]

35. 3-hydroxyacyl-[acyl-carrier-protein] dehydratase (n-C16:0), EC 4.2.1.59
   R-3-hydroxypalmitoyl-[acyl-carrier protein] → H2O + Trans-Hexadec-2-enoyl-[acyl-carrier protein]  (cytosol)

36. Enoyl-[acyl-carrier-protein] reductase (NADH) (n-C16:0), EC 1.3.1.9
   H+ + NADH + Trans-Hexadec-2-enoyl-[acyl-carrier protein] → NAD+ + Palmitoyl-ACP (n-C16:0ACP)  (cytosol)

37. 3-oxoacyl-[acyl-carrier-protein] synthase (n-C18:0), EC 2.3.1.41
   H+ + Malonyl-[acyl-carrier protein] + Palmitoyl-ACP (n-C16:0ACP) → 3-Oxooctadecanoyl-[acyl-carrier protein] + Acyl carrier protein + CO2  (cytosol)
   Genes: CKW03_RS12145 [WP_093097306_1] or fabF [WP_093100424_1] or CKW03_RS03450 [WP_093100722_1]

38. 3-oxoacyl-[acyl-carrier-protein] reductase (n-C18:0), EC 1.1.1.100
   3-Oxooctadecanoyl-[acyl-carrier protein] + H+ + NADPH ⇌ (R)-3-Hydroxyoctadecanoyl-[acyl-carrier protein] + NADP+  (cytosol)
   Genes: fabG [WP_093095971_1]

39. 3-hydroxyacyl-[acyl-carrier-protein] dehydratase (n-C18:0), EC 4.2.1.61
   (R)-3-Hydroxyoctadecanoyl-[acyl-carrier protein] → H2O + Trans-octadec-2-enoyl-[acyl-carrier protein]  (cytosol)

40. Enoyl-[acyl-carrier-protein] reductase (NADH) (n-C18:0), EC 1.3.1.9
   H+ + NADH + Trans-octadec-2-enoyl-[acyl-carrier protein] → NAD+ + Octadecanoyl-ACP (n-C18:0ACP)  (cytosol)

41. Enoyl-[acyl-carrier-protein] reductase (NADPH) (n-C18:0), EC 1.3.1.10
   H+ + NADPH + Trans-octadec-2-enoyl-[acyl-carrier protein] → NADP+ + Octadecanoyl-ACP (n-C18:0ACP)  (cytosol)

42. Acyl-[acyl-carrier-protein] synthetase  (n-C16:0), EC 6.2.1.20
   Acyl carrier protein + ATP + Hexadecanoate (n-C16:0) → AMP + Palmitoyl-ACP (n-C16:0ACP) + Diphosphate  (cytosol)

43. Acyl-[acyl-carrier-protein] synthetase  (n-C18:1)
   Acyl carrier protein + ATP + Octadecenoate (n-C18:1) → AMP + Cis-octadec-11-enoyl-[acyl-carrier protein] (n-C18:1) + Diphosphate  (cytosol)

44. Acyl-[acyl-carrier-protein] synthetase  (n-C8:0), EC 6.2.1.
   Acyl carrier protein + ATP + Octanoate (n-C8:0) → AMP + Octanoyl-ACP (n-C8:0ACP) + Diphosphate  (cytosol)

45. 3-oxoacyl-[acyl-carrier-protein] synthase (n-C12:0), EC 2.3.1.86
   Decanoyl-ACP (n-C10:0ACP) + H+ + Malonyl-[acyl-carrier protein] → 3-Oxododecanoyl-[acyl-carrier protein] + Acyl carrier protein + CO2  (cytosol)
   Genes: CKW03_RS12145 [WP_093097306_1] or fabF [WP_093100424_1] or CKW03_RS03450 [WP_093100722_1]

46. 3-oxoacyl-[acyl-carrier-protein] reductase (n-C12:0), EC 2.3.1.86
   3-Oxododecanoyl-[acyl-carrier protein] + H+ + NADPH ⇌ (R)-3-Hydroxydodecanoyl-[acyl-carrier protein] + NADP+  (cytosol)
   Genes: fabG [WP_093095971_1]

47. 3-hydroxyacyl-[acyl-carrier-protein] dehydratase (n-C12:0), EC 4.2.1.59
   (R)-3-Hydroxydodecanoyl-[acyl-carrier protein] → H2O + Trans-Dodec-2-enoyl-[acyl-carrier protein]  (cytosol)

48. Enoyl-[acyl-carrier-protein] reductase (NADH) (n-C12:0), EC 2.3.1.-
   H+ + NADH + Trans-Dodec-2-enoyl-[acyl-carrier protein] → Dodecanoyl-ACP (n-C12:0ACP) + NAD+  (cytosol)

49. 3-oxoacyl-[acyl-carrier-protein] synthase (n-C14:0), EC 2.3.1.86
   Dodecanoyl-ACP (n-C12:0ACP) + H+ + Malonyl-[acyl-carrier protein] → 3-Oxotetradecanoyl-[acyl-carrier protein] + Acyl carrier protein + CO2  (cytosol)
   Genes: CKW03_RS12145 [WP_093097306_1] or fabF [WP_093100424_1] or CKW03_RS03450 [WP_093100722_1]

50. 3-oxoacyl-[acyl-carrier-protein] reductase (n-C14:0), EC 2.3.1.86
   3-Oxotetradecanoyl-[acyl-carrier protein] + H+ + NADPH ⇌ (R)-3-Hydroxytetradecanoyl-[acyl-carrier protein] + NADP+  (cytosol)
   Genes: fabG [WP_093095971_1]

51. D-alanine-D-alanine ligase (reversible), EC 6.3.2.4
   2 D-Alanine + ATP ⇌ ADP + D-Alanyl-D-alanine + H+ + Phosphate  (cytosol)
   Genes: CKW03_RS15005 [WP_093098334_1]

52. UDP-N-acetylmuramoyl-L-alanyl-D-glutamyl-meso-2,6-diaminopimeloyl-D-alanyl-D-alanine synthetase, EC 6.3.2.10
   D-Alanyl-D-alanine + ATP + UDP-N-acetylmuramoyl-L-alanyl-D-gamma-glutamyl-meso-2,6-diaminopimelate → ADP + H+ + Phosphate + UDP-N-acetylmuramoyl-L-alanyl-D-glutamyl-meso-2,6-diaminopimeloyl-D-alanyl-D-alanine  (cytosol)
   Genes: CKW03_RS00810 [WP_093101295_1]

53. Phospho-N-acetylmuramoyl-pentapeptide-transferase (meso-2,6-diaminopimelate), EC 2.7.8.13
   Undecaprenyl phosphate + UDP-N-acetylmuramoyl-L-alanyl-D-glutamyl-meso-2,6-diaminopimeloyl-D-alanyl-D-alanine → Undecaprenyl-diphospho-N-acetylmuramoyl-L-alanyl-D-glutamyl-meso-2,6-diaminopimeloyl-D-alanyl-D-alanine + UMP  (cytosol)
   Genes: mraY [WP_093098388_1]

54. UDP-N-acetylglucosamine-N-acetylmuramyl-(pentapeptide)pyrophosphoryl-undecaprenol N-acetylglucosamine transferase, EC 2.4.1.227
   UDP-N-acetyl-D-glucosamine + Undecaprenyl-diphospho-N-acetylmuramoyl-L-alanyl-D-glutamyl-meso-2,6-diaminopimeloyl-D-alanyl-D-alanine → H+ + Undecaprenyl-diphospho-N-acetylmuramoyl-(N-acetylglucosamine)-L-ala-D-glu-meso-2,6-diaminopimeloyl-D-ala-D-ala + UDP  (cytosol)
   Genes: murG [WP_093098383_1]

55. Fatty-acid-CoA thioesterase (tetradecanoate), EC 3.1.2.2
   H2O + Tetradecanoyl-CoA (n-C14:0CoA) → CoA + H+ + Tetradecanoate (n-C14:0)  (cytosol)
   Genes: CKW03_RS03245 [WP_093100784_1]

56. Fatty-acid-CoA thioesterase (hexadecanoate), EC 3.1.2.22
   H2O + Palmitoyl-CoA (n-C16:0CoA) → CoA + H+ + Hexadecanoate (n-C16:0)  (cytosol)
   Genes: CKW03_RS03245 [WP_093100784_1]

57. Fatty-acid-CoA thioesterase (octanoate)
   H2O + Octanoyl-CoA (n-C8:0CoA) → CoA + H+ + Octanoate (n-C8:0)  (cytosol)

58. Fatty-acid-CoA ligase (dodecanoate transport via vectoral Co-A coupling)
   ATP [cytosol] + CoA [cytosol] + Dodecanoate (n-C12:0) [periplasm] + H+ [periplasm] → AMP [cytosol] + Dodecanoyl-CoA (n-C12:0CoA) [cytosol] + H+ [cytosol] + Diphosphate [cytosol]

59. Fatty-acid-CoA ligase (tetradecenoate transport via vectoral Co-A coupling)
   ATP [cytosol] + CoA [cytosol] + H+ [periplasm] + Tetradecenoate (n-C14:1) [periplasm] → AMP [cytosol] + H+ [cytosol] + Diphosphate [cytosol] + Tetradecenoyl-CoA (n-C14:1CoA) [cytosol]

60. Fatty-acid-CoA ligase (hexadecenoate transport via vectoral Co-A coupling)
   ATP [cytosol] + CoA [cytosol] + H+ [periplasm] + Hexadecenoate (n-C16:1) [periplasm] → AMP [cytosol] + H+ [cytosol] + Hexadecenoyl-CoA (n-C16:1CoA) [cytosol] + Diphosphate [cytosol]

61. Fatty-acid-CoA thioesterase (hexadecenoate)
   H2O + Hexadecenoyl-CoA (n-C16:1CoA) → CoA + H+ + Hexadecenoate (n-C16:1)  (cytosol)
   Genes: CKW03_RS03245 [WP_093100784_1]

62. Fatty-acid-CoA ligase (octadecanoate transport via vectoral Co-A coupling)
   ATP [cytosol] + CoA [cytosol] + H+ [periplasm] + Octadecanoate (n-C18:0) [periplasm] → AMP [cytosol] + H+ [cytosol] + Diphosphate [cytosol] + Stearoyl-CoA (n-C18:0CoA) [cytosol]

63. Fatty-acid-CoA ligase (octadecenoate transport via vectoral Co-A coupling)
   ATP [cytosol] + CoA [cytosol] + H+ [periplasm] + Octadecenoate (n-C18:1) [periplasm] → AMP [cytosol] + H+ [cytosol] + Octadecenoyl-CoA (n-C18:1CoA) [cytosol] + Diphosphate [cytosol]

64. Glucosamine-1-phosphate N-acetyltransferase, EC 2.3.1.157
   Acetyl-CoA + D-Glucosamine 1-phosphate → N-Acetyl-D-glucosamine 1-phosphate + CoA + H+  (cytosol)
   Genes: WP_093096810.1

65. UDP-N-acetylglucosamine diphosphorylase, EC 2.7.7.23
   N-Acetyl-D-glucosamine 1-phosphate + H+ + UTP → Diphosphate + UDP-N-acetyl-D-glucosamine  (cytosol)
   Genes: WP_093096810.1

66. UDP-N-acetylglucosamine 1-carboxyvinyltransferase, EC 2.5.1.7
   Phosphoenolpyruvate + UDP-N-acetyl-D-glucosamine → Phosphate + UDP-N-acetyl-3-O-(1-carboxyvinyl)-D-glucosamine  (cytosol)
   Genes: murA [WP_093098255_1]

67. UDP-N-acetylenolpyruvoylglucosamine reductase, EC 1.3.1.98
   H+ + NADPH + UDP-N-acetyl-3-O-(1-carboxyvinyl)-D-glucosamine → NADP+ + UDP-N-acetylmuramate  (cytosol)
   Genes: murB [WP_093098295_1]

68. UDP-N-acetylmuramoyl-L-alanine synthetase, EC 6.3.2.8
   L-Alanine + ATP + UDP-N-acetylmuramate → ADP + H+ + Phosphate + UDP-N-acetylmuramoyl-L-alanine  (cytosol)
   Genes: murC [WP_093098382_1]

69. UDP-N-acetylmuramoyl-L-alanyl-D-glutamate synthetase, EC 6.3.2.9
   ATP + D-Glutamate + UDP-N-acetylmuramoyl-L-alanine → ADP + H+ + Phosphate + UDP-N-acetylmuramoyl-L-alanyl-D-glutamate  (cytosol)
   Genes: murD [WP_093098386_1]

70. UDP-N-acetylmuramoyl-L-alanyl-D-glutamyl-meso-2,6-diaminopimelate synthetase, EC 6.3.2.13
   Meso-2,6-Diaminoheptanedioate + ATP + UDP-N-acetylmuramoyl-L-alanyl-D-glutamate → ADP + H+ + Phosphate + UDP-N-acetylmuramoyl-L-alanyl-D-gamma-glutamyl-meso-2,6-diaminopimelate  (cytosol)
   Genes: CKW03_RS15200 [WP_093098389_1]

71. Alpha-D-glucose cytidylyltransferase, EC 2.7.7.33
   CTP + D-Glucose 1-phosphate + H+ ⇌ Diphosphate + CDP-glucose  (cytosol)

72. CDP glucose 4 6 dehydratase, EC 4.2.1.45
   CDP-glucose → H2O + CDP-4-dehydro-6-deoxy-D-glucose  (cytosol)

73. CDP 4 dehydro 6 deoxyglucose reductase
   H+ + NADH + CDP-4-dehydro-6-deoxy-D-glucose → H2O + NAD+ + CDP-4-dehydro-3-6-dideoxy-D-glucose  (cytosol)

74. CDP abequose synthase
   H+ + NADH + CDP-4-dehydro-3-6-dideoxy-D-glucose → NAD+ + CDP-abequose  (cytosol)

75. Abequosyl transferase
   CDP-abequose + Undecaprenyl diphosphate galactose-rhamnose-mannose → CDP + H+ + Undecaprenyl diphosphate galactose-rhamnose-mannose-abequose  (cytosol)

76. O-antigen Acetyl-Transferase
   Acetyl-CoA + Undecaprenyl diphosphate galactose-rhamnose-mannose-abequose → CoA + Undecaprenyl diphosphate galactose-rhamnose-mannose-abequose-acetyl  (cytosol)

77. Glucose-1-phosphate thymidylyltransferase, EC 2.7.7.24
   DTTP + D-Glucose 1-phosphate + H+ → DTDPglucose + Diphosphate  (cytosol)
   Genes: rfbA [WP_093099486_1]

78. DTDPglucose 4,6-dehydratase, EC 4.2.1.46
   DTDPglucose → DTDP-4-dehydro-6-deoxy-D-glucose + H2O  (cytosol)
   Genes: rfbB [WP_093099492_1] or CKW03_RS17370 [WP_093101079_1]

79. DTDP-4-dehydrorhamnose 3,5-epimerase, EC 5.1.3.13
   DTDP-4-dehydro-6-deoxy-D-glucose → DTDP-4-dehydro-6-deoxy-L-mannose  (cytosol)
   Genes: rfbC [WP_093099490_1]

80. DTDP-4-dehydrorhamnose reductase, EC 1.1.1.133
   DTDP-4-dehydro-6-deoxy-L-mannose + H+ + NADPH → DTDP-L-rhamnose + NADP+  (cytosol)
   Genes: rfbD [WP_093099488_1]

81. Rhamnosyl transferase
   DTDP-L-rhamnose + Undecaprenyl diphosphate galactose → DTDP + H+ + Undecaprenyl diphosphate galactose-rhamnose  (cytosol)

82. Mannosyl transferase
   GDP-D-mannose + Undecaprenyl diphosphate galactose-rhamnose → GDP + H+ + Undecaprenyl diphosphate galactose-rhamnose-mannose  (cytosol)

83. Glutamine-fructose-6-phosphate transaminase, EC 2.6.1.16
   D-Fructose 6-phosphate + L-Glutamine → D-Glucosamine 6-phosphate + L-Glutamate  (cytosol)
   Genes: glmS [WP_093094911_1]

84. Phosphoglucosamine mutase, EC 5.4.2.10
   D-Glucosamine 1-phosphate ⇌ D-Glucosamine 6-phosphate  (cytosol)

85. Glutamate racemase, EC 5.1.1.3
   D-Glutamate ⇌ L-Glutamate  (cytosol)
   Genes: murI [WP_093098196_1]

86. Mannose-1-phosphate guanylyltransferase (GDP), EC 2.7.7.22
   GDP + H+ + D-Mannose 1-phosphate → GDP-D-mannose + Phosphate  (cytosol)
   Genes: CKW03_RS04060 [WP_093098679_1] or WP_093099525.1

87. Undecaprenyl-diphosphatase
   H2O + Undecaprenyl diphosphate → H+ + Phosphate + Undecaprenyl phosphate  (cytosol)
   Genes: CKW03_RS10235 [WP_093096402_1] or CKW03_RS14355 [WP_093098131_1]

88. Undecaprenol-phosphate galactosephosphotransferase
   2 H+ + Undecaprenyl phosphate + UDPgalactose → UMP + Undecaprenyl diphosphate galactose  (cytosol)

89. Undecaprenyl-diphosphatase (periplasm)
   H2O + Undecaprenyl diphosphate → H+ + Phosphate + Undecaprenyl phosphate  (extracellular space)
   Genes: CKW03_RS10235 [WP_093096402_1]

90. UDPglucose 6-dehydrogenase, EC 1.1.1.22
   H2O + 2 NAD+ + UDPglucose → 3 H+ + 2 NADH + UDP-D-glucuronate  (cytosol)
   Genes: CKW03_RS18880 [WP_093099505_1]